1307443.5 (emmamglass/Bacterial_Pathogens_GENRE_Database): Exchange and demand reactions
Organism: Fusobacterium hwasookii ChDC F206
40 reactions.

Boundary reactions, extracellular, both ways: Ca2+; Na+; Sulfite; Mg; ProtoporphyrinogenIX; CoproporphyrinogenIII; Fe2+; Mn2+; Dethiobiotin; Toxopyrimidine; Cl-; Co3+; K+; TPP; H2O; H+; methymenaquinol 7; L-Alanine; L-Arginine; L-Asparagine; L-Aspartate; L-Cysteine; L-Glutamine; L-Glutamate; Glycine; L-Histidine; L-Isoleucine; L-Leucine; L-Lysine; L-Methionine; L-Phenylalanine; L-Proline; L-Serine; L-Threonine; L-Tryptophan; L-Tyrosine; L-Valine; D-Glucose; Co2+.

Boundary reactions, cytosol, leaves the system: Biomass.